Photosynthesis > photophosphorylation > cytochrome b6/f complex > assembly > CCB cytochrome b6 maturation system (system IV) > assembly factor (CCB1)
Eragrostis curvula, MapMan bin assignment (PLAZA 5.0)

Identifier: 1.1.2.9.1.1
Parent bin: Photosynthesis > photophosphorylation > cytochrome b6/f complex > assembly > CCB cytochrome b6 maturation system (system IV)

Genes assigned to this bin (1):
- EJB05_27049
